Fatty acid degradation - Pseudomonas oryziphila
KEGG pathway pory00071
Organism: Pseudomonas oryziphila (Prokaryotes > Bacteria > other Gammaproteobacteria > Pseudomonas)
Derived from the reference map by orthology, which does not show that the pathway is active here.
Class: Metabolism > Lipid metabolism

beta-Oxidation (module M00087, complete in this genome)
1. Palmitoyl-CoA => trans-Hexadec-2-enoyl-CoA. Palmitoyl-CoA + FAD <=> trans-Hexadec-2-enoyl-CoA + FADH2 (R01279, EC 1.3.8.7, 1.3.8.8, 1.3.99.-). Catalysed by acyl-CoA dehydrogenase: EJA05_15550, EJA05_15325; long-chain-acyl-CoA dehydrogenase: EJA05_13595; acyl-CoA dehydrogenase: EJA05_08000.
2. trans-Hexadec-2-enoyl-CoA <=> (S)-3-Hydroxyhexadecanoyl-CoA. (S)-3-Hydroxyhexadecanoyl-CoA <=> trans-Hexadec-2-enoyl-CoA + H2O (R04738, EC 4.2.1.17). Catalysed by enoyl-CoA hydratase: EJA05_13305, EJA05_19070; 3-hydroxyacyl-CoA dehydrogenase / enoyl-CoA hydratase / 3-hydroxybutyryl-CoA epimerase / enoyl-CoA isomerase: fadB (EJA05_09080).
3. (S)-3-Hydroxyhexadecanoyl-CoA <=> 3-Oxopalmitoyl-CoA. (S)-3-Hydroxyhexadecanoyl-CoA + NAD+ <=> 3-Oxopalmitoyl-CoA + NADH + H+ (R04737, EC 1.1.1.35). Catalysed by 3-hydroxyacyl-CoA dehydrogenase / enoyl-CoA hydratase / 3-hydroxybutyryl-CoA epimerase / enoyl-CoA isomerase: fadB.
4. 3-Oxopalmitoyl-CoA <=> Tetradecanoyl-CoA + Acetyl-CoA. Tetradecanoyl-CoA + Acetyl-CoA <=> CoA + 3-Oxopalmitoyl-CoA (R03991, EC 2.3.1.16). Catalysed by acetyl-CoA acyltransferase: fadA (EJA05_09085).
5. Tetradecanoyl-CoA => trans-Tetradec-2-enoyl-CoA. Tetradecanoyl-CoA + FAD <=> trans-Tetradec-2-enoyl-CoA + FADH2 (R03990, EC 1.3.8.7, 1.3.8.8, 1.3.99.-). Catalysed by acyl-CoA dehydrogenase: EJA05_15550, EJA05_15325; long-chain-acyl-CoA dehydrogenase: EJA05_13595; acyl-CoA dehydrogenase: EJA05_08000.
6. trans-Tetradec-2-enoyl-CoA <=> (S)-3-Hydroxytetradecanoyl-CoA. (S)-3-Hydroxytetradecanoyl-CoA <=> trans-Tetradec-2-enoyl-CoA + H2O (R04740, EC 4.2.1.17). Catalysed by enoyl-CoA hydratase: EJA05_13305, EJA05_19070; 3-hydroxyacyl-CoA dehydrogenase / enoyl-CoA hydratase / 3-hydroxybutyryl-CoA epimerase / enoyl-CoA isomerase: fadB.
7. (S)-3-Hydroxytetradecanoyl-CoA <=> 3-Oxotetradecanoyl-CoA. (S)-3-Hydroxytetradecanoyl-CoA + NAD+ <=> 3-Oxotetradecanoyl-CoA + NADH (R04739, EC 1.1.1.35). Catalysed by 3-hydroxyacyl-CoA dehydrogenase / enoyl-CoA hydratase / 3-hydroxybutyryl-CoA epimerase / enoyl-CoA isomerase: fadB.
8. 3-Oxotetradecanoyl-CoA <=> Lauroyl-CoA + Acetyl-CoA. Lauroyl-CoA + Acetyl-CoA <=> CoA + 3-Oxotetradecanoyl-CoA (R03858, EC 2.3.1.16). Catalysed by acetyl-CoA acyltransferase: fadA.
9. Lauroyl-CoA => 2-trans-Dodecenoyl-CoA. Lauroyl-CoA + FAD <=> 2-trans-Dodecenoyl-CoA + FADH2 (R03857, EC 1.3.8.7, 1.3.8.8, 1.3.99.-). Catalysed by acyl-CoA dehydrogenase: EJA05_15550, EJA05_15325; long-chain-acyl-CoA dehydrogenase: EJA05_13595; acyl-CoA dehydrogenase: EJA05_08000.
10. 2-trans-Dodecenoyl-CoA <=> (S)-3-Hydroxydodecanoyl-CoA. (S)-3-Hydroxydodecanoyl-CoA <=> 2-trans-Dodecenoyl-CoA + H2O (R04170, EC 4.2.1.17). Catalysed by enoyl-CoA hydratase: EJA05_13305, EJA05_19070; 3-hydroxyacyl-CoA dehydrogenase / enoyl-CoA hydratase / 3-hydroxybutyryl-CoA epimerase / enoyl-CoA isomerase: fadB.
11. (S)-3-Hydroxydodecanoyl-CoA <=> 3-Oxododecanoyl-CoA. (S)-3-Hydroxydodecanoyl-CoA + NAD+ <=> 3-Oxododecanoyl-CoA + NADH + H+ (R04741, EC 1.1.1.35). Catalysed by 3-hydroxyacyl-CoA dehydrogenase / enoyl-CoA hydratase / 3-hydroxybutyryl-CoA epimerase / enoyl-CoA isomerase: fadB.
12. 3-Oxododecanoyl-CoA <=> Decanoyl-CoA + Acetyl-CoA. Decanoyl-CoA + Acetyl-CoA <=> CoA + 3-Oxododecanoyl-CoA (R04742, EC 2.3.1.16). Catalysed by acetyl-CoA acyltransferase: fadA.
13. Decanoyl-CoA => trans-Dec-2-enoyl-CoA. Decanoyl-CoA + FAD <=> trans-Dec-2-enoyl-CoA + FADH2 (R04754, EC 1.3.8.7, 1.3.8.8, 1.3.99.-). Catalysed by acyl-CoA dehydrogenase: EJA05_15550, EJA05_15325; long-chain-acyl-CoA dehydrogenase: EJA05_13595; acyl-CoA dehydrogenase: EJA05_08000.
14. trans-Dec-2-enoyl-CoA <=> (S)-Hydroxydecanoyl-CoA. (S)-Hydroxydecanoyl-CoA <=> trans-Dec-2-enoyl-CoA + H2O (R04744, EC 4.2.1.17). Catalysed by enoyl-CoA hydratase: EJA05_13305, EJA05_19070; 3-hydroxyacyl-CoA dehydrogenase / enoyl-CoA hydratase / 3-hydroxybutyryl-CoA epimerase / enoyl-CoA isomerase: fadB.
15. (S)-Hydroxydecanoyl-CoA <=> 3-Oxodecanoyl-CoA. Reaction R04743. No gene is listed for this step.
16. 3-Oxodecanoyl-CoA <=> Octanoyl-CoA + Acetyl-CoA. Octanoyl-CoA + Acetyl-CoA <=> CoA + 3-Oxodecanoyl-CoA (R03778, EC 2.3.1.16). Catalysed by acetyl-CoA acyltransferase: fadA.
17. Octanoyl-CoA => trans-Oct-2-enoyl-CoA. Octanoyl-CoA + FAD <=> trans-Oct-2-enoyl-CoA + FADH2 (R03777, EC 1.3.8.7, 1.3.8.8, 1.3.99.-). Catalysed by acyl-CoA dehydrogenase: EJA05_15550, EJA05_15325; long-chain-acyl-CoA dehydrogenase: EJA05_13595; acyl-CoA dehydrogenase: EJA05_08000.
18. trans-Oct-2-enoyl-CoA <=> (S)-3-Hydroxyoctanoyl-CoA. (S)-3-Hydroxyoctanoyl-CoA <=> trans-Oct-2-enoyl-CoA + H2O (R04746, EC 4.2.1.17). Catalysed by enoyl-CoA hydratase: EJA05_13305, EJA05_19070; 3-hydroxyacyl-CoA dehydrogenase / enoyl-CoA hydratase / 3-hydroxybutyryl-CoA epimerase / enoyl-CoA isomerase: fadB.
19. (S)-3-Hydroxyoctanoyl-CoA <=> 3-Oxooctanoyl-CoA. (S)-3-Hydroxyoctanoyl-CoA + NAD+ <=> 3-Oxooctanoyl-CoA + NADH + H+ (R04745, EC 1.1.1.35). Catalysed by 3-hydroxyacyl-CoA dehydrogenase / enoyl-CoA hydratase / 3-hydroxybutyryl-CoA epimerase / enoyl-CoA isomerase: fadB.
20. 3-Oxooctanoyl-CoA <=> Hexanoyl-CoA + Acetyl-CoA. Hexanoyl-CoA + Acetyl-CoA <=> CoA + 3-Oxooctanoyl-CoA (R04747, EC 2.3.1.16). Catalysed by acetyl-CoA acyltransferase: fadA.
21. Hexanoyl-CoA => trans-Hex-2-enoyl-CoA. Hexanoyl-CoA + FAD <=> trans-Hex-2-enoyl-CoA + FADH2 (R04751, EC 1.3.8.1, 1.3.8.7, 1.3.8.8, 1.3.99.-). Catalysed by butyryl-CoA dehydrogenase: EJA05_19075; acyl-CoA dehydrogenase: EJA05_15550, EJA05_15325; long-chain-acyl-CoA dehydrogenase: EJA05_13595; acyl-CoA dehydrogenase: EJA05_08000.
22. trans-Hex-2-enoyl-CoA <=> (S)-Hydroxyhexanoyl-CoA. (S)-Hydroxyhexanoyl-CoA <=> trans-Hex-2-enoyl-CoA + H2O (R04749, EC 4.2.1.17). Catalysed by enoyl-CoA hydratase: EJA05_13305, EJA05_19070; 3-hydroxyacyl-CoA dehydrogenase / enoyl-CoA hydratase / 3-hydroxybutyryl-CoA epimerase / enoyl-CoA isomerase: fadB.
23. (S)-Hydroxyhexanoyl-CoA <=> 3-Oxohexanoyl-CoA. (S)-Hydroxyhexanoyl-CoA + NAD+ <=> 3-Oxohexanoyl-CoA + NADH + H+ (R04748, EC 1.1.1.35). Catalysed by 3-hydroxyacyl-CoA dehydrogenase / enoyl-CoA hydratase / 3-hydroxybutyryl-CoA epimerase / enoyl-CoA isomerase: fadB.
24. 3-Oxohexanoyl-CoA <=> Butanoyl-CoA + Acetyl-CoA. Acetyl-CoA + Butanoyl-CoA <=> CoA + 3-Oxohexanoyl-CoA (R01177, EC 2.3.1.16, 2.3.1.9). Catalysed by acetyl-CoA C-acetyltransferase: EJA05_19080, EJA05_24840, EJA05_04460, EJA05_12405; acetyl-CoA acyltransferase: fadA.
25. Butanoyl-CoA => Crotonoyl-CoA. Butanoyl-CoA + FAD <=> FADH2 + Crotonoyl-CoA (R01175, EC 1.3.8.1, 1.3.8.7, 1.3.99.-). Catalysed by butyryl-CoA dehydrogenase: EJA05_19075; acyl-CoA dehydrogenase: EJA05_15550, EJA05_15325; acyl-CoA dehydrogenase: EJA05_08000.
26. Crotonoyl-CoA <=> (S)-3-Hydroxybutanoyl-CoA. (S)-3-Hydroxybutanoyl-CoA <=> Crotonoyl-CoA + H2O (R03026, EC 4.2.1.17). Catalysed by enoyl-CoA hydratase: EJA05_13305, EJA05_19070; 3-hydroxyacyl-CoA dehydrogenase / enoyl-CoA hydratase / 3-hydroxybutyryl-CoA epimerase / enoyl-CoA isomerase: fadB.
27. (S)-3-Hydroxybutanoyl-CoA <=> Acetoacetyl-CoA. (S)-3-Hydroxybutanoyl-CoA + NAD+ <=> Acetoacetyl-CoA + NADH + H+ (R01975, EC 1.1.1.35). Catalysed by 3-hydroxyacyl-CoA dehydrogenase / enoyl-CoA hydratase / 3-hydroxybutyryl-CoA epimerase / enoyl-CoA isomerase: fadB.
28. Acetoacetyl-CoA <=> Acetyl-CoA. 2 Acetyl-CoA <=> CoA + Acetoacetyl-CoA (R00238, EC 2.3.1.16, 2.3.1.9). Catalysed by acetyl-CoA C-acetyltransferase: EJA05_19080, EJA05_24840, EJA05_04460, EJA05_12405; acetyl-CoA acyltransferase: fadA.

Further reactions
- Hexadecanoic acid <=> Palmitoyl-CoA. ATP + Hexadecanoic acid + CoA <=> AMP + Palmitoyl-CoA + Diphosphate (R01280, EC 6.2.1.3). Catalysed by long-chain-fatty-acid---CoA ligase: EJA05_20755, EJA05_20760.
- (S)-3-Hydroxybutanoyl-CoA <=> (R)-3-Hydroxybutanoyl-CoA (R03276, EC 5.1.2.3). Catalysed by 3-hydroxyacyl-CoA dehydrogenase / enoyl-CoA hydratase / 3-hydroxybutyryl-CoA epimerase / enoyl-CoA isomerase: fadB.
- Glutaryl-CoA => Crotonoyl-CoA. Glutaryl-CoA + FAD <=> FADH2 + Crotonoyl-CoA + CO2 (R02487, EC 1.3.8.6). Catalysed by glutaryl-CoA dehydrogenase: EJA05_00595.
- cis,cis-3,6-Dodecadienoyl-CoA <=> trans,cis-Lauro-2,6-dienoyl-CoA (R04756, EC 5.3.3.8). Catalysed by 3-hydroxyacyl-CoA dehydrogenase / enoyl-CoA hydratase / 3-hydroxybutyryl-CoA epimerase / enoyl-CoA isomerase: fadB.
- Primary alcohol <=> Aldehyde. Primary alcohol + NAD+ <=> Aldehyde + NADH + H+ (R00623, EC 1.1.1.1). Catalysed by S-(hydroxymethyl)glutathione dehydrogenase / alcohol dehydrogenase: EJA05_21925; alcohol dehydrogenase: EJA05_14525.
- Aldehyde <=> Fatty acid. Aldehyde + NAD+ + H2O <=> Fatty acid + NADH + H+ (R00631, EC 1.2.1.3). Catalysed by aldehyde dehydrogenase (NAD+): EJA05_15305.
- Oxidized rubredoxin => Reduced rubredoxin. 2 Reduced rubredoxin + NAD+ + H+ <=> 2 Oxidized rubredoxin + NADH (R02000, EC 1.18.1.1). Catalysed by rubredoxin---NAD+ reductase: EJA05_27650.

Compounds on the reference map, across all species
CoA; Acetyl-CoA; Aldehyde; Butanoyl-CoA; Palmitoyl-CoA; Fatty acid; Primary alcohol; Acyl-carrier protein; Hexadecanoic acid; Acetoacetyl-CoA; Reduced rubredoxin; Oxidized rubredoxin; Glutarate; Hexadecanal; Glutaryl-CoA; Long-chain fatty acid; 1-Hexadecanol; Crotonoyl-CoA; (S)-3-Hydroxybutanoyl-CoA; Alkane; Lauroyl-CoA; Octanoyl-CoA; Tetradecanoyl-CoA; L-Palmitoylcarnitine; 2-trans-Dodecenoyl-CoA; omega-Hydroxy fatty acid; (R)-3-Hydroxybutanoyl-CoA; alpha-Hydroxy fatty acid; (S)-3-Hydroxyhexadecanoyl-CoA; 3-Oxopalmitoyl-CoA; (S)-3-Hydroxytetradecanoyl-CoA; 3-Oxotetradecanoyl-CoA; (S)-3-Hydroxydodecanoyl-CoA; 3-Oxododecanoyl-CoA; (S)-Hydroxydecanoyl-CoA; 3-Oxodecanoyl-CoA; (S)-3-Hydroxyoctanoyl-CoA; 3-Oxooctanoyl-CoA; (S)-Hydroxyhexanoyl-CoA; 3-Oxohexanoyl-CoA; Hexanoyl-CoA; trans-Hex-2-enoyl-CoA; trans-Hexadec-2-enoyl-CoA; trans-Tetradec-2-enoyl-CoA; Decanoyl-CoA; trans-Dec-2-enoyl-CoA; trans-Oct-2-enoyl-CoA; trans,cis-Lauro-2,6-dienoyl-CoA; cis,cis-3,6-Dodecadienoyl-CoA; Long-chain acyl-[acyl-carrier protein]

Modules complete in this genome
- beta-Oxidation, acyl-CoA synthesis (M00086)
- beta-Oxidation (M00087)

Related pathways
- Citrate cycle (TCA cycle); Fatty acid biosynthesis; Glycerolipid metabolism; Glyoxylate and dicarboxylate metabolism; Butanoate metabolism
